One subsystem of EMBL GEMs Sulfurovum riftiae 1812E, a genome-scale metabolic model of Sulfurovum riftiae 1812E: 116 reactions and 84 genes.
The model file names no subsystems; reactions are grouped by the subsystem or pathway that their identifiers have in BiGG, VMH, KEGG or MetaCyc, so a group may be only a fragment of its pathway.

1. 4-amino-4-deoxychorismate synthase, EC 2.6.1.85
   Chorismate + L-Glutamine -> 4-amino-4-deoxychorismate + L-Glutamate  (cytosol)
   Genes: WP_067329512.1 and WP_067331342.1

2. 4-aminobenzoate synthase, EC 4.1.3.38
   4-amino-4-deoxychorismate -> 4-Aminobenzoate + H+ + Pyruvate  (cytosol)
   Genes: WP_067329146.1 or WP_067329429.1

3. 1-deoxy-D-xylulose 5-phosphate synthase, EC 2.2.1.7
   Glyceraldehyde 3-phosphate + H+ + Pyruvate -> CO2 + 1-deoxy-D-xylulose 5-phosphate  (cytosol)
   Genes: WP_067331318.1

4. 1-deoxy-D-xylulose reductoisomerase, EC 1.1.1.267
   1-deoxy-D-xylulose 5-phosphate + H+ + Nicotinamide adenine dinucleotide phosphate - reduced -> 2-C-methyl-D-erythritol 4-phosphate + Nicotinamide adenine dinucleotide phosphate  (cytosol)
   Genes: WP_067330553.1

5. 2-C-methyl-D-erythritol 4-phosphate cytidylyltransferase, EC 2.7.7.60
   2-C-methyl-D-erythritol 4-phosphate + CTP + H+ -> 4-(cytidine 5'-diphospho)-2-C-methyl-D-erythritol + Diphosphate  (cytosol)
   Genes: WP_067329462.1

6. 4-(cytidine 5'-diphospho)-2-C-methyl-D-erythritol kinase, EC 2.7.1.148
   4-(cytidine 5'-diphospho)-2-C-methyl-D-erythritol + ATP -> 2-phospho-4-(cytidine 5'-diphospho)-2-C-methyl-D-erythritol + ADP + H+  (cytosol)
   Genes: WP_067329802.1

7. 2-C-methyl-D-erythritol 2,4-cyclodiphosphate synthase, EC 4.6.1.12
   2-phospho-4-(cytidine 5'-diphospho)-2-C-methyl-D-erythritol -> 2-C-methyl-D-erythritol 2,4-cyclodiphosphate + CMP  (cytosol)
   Genes: WP_067329462.1

8. Pyridoxine 5'-phosphate synthase
   1-deoxy-D-xylulose 5-phosphate + Nicotinamide adenine dinucleotide + O-Phospho-4-hydroxy-L-threonine -> CO2 + H+ + 2 H2O + Nicotinamide adenine dinucleotide - reduced + Pyridoxine 5'-phosphate + Phosphate  (cytosol)
   Genes: WP_067328300.1 and WP_067328301.1

9. Pyridoxine 5'-phosphate oxidase, EC 1.4.3.5
   O2 + Pyridoxine 5'-phosphate -> Hydrogen peroxide + Pyridoxal 5'-phosphate  (cytosol)
   Genes: WP_067330355.1

10. Alanine transaminase
   L-Alanine + Pyridoxal 5'-phosphate -> Pyridoxamine 5'-phosphate + Pyruvate  (cytosol)

11. Hypothetical enyme, EC 3.1.3.74
   H2O + Pyridoxamine 5'-phosphate -> Phosphate + Pyridoxamine  (cytosol)
   Genes: WP_067330910.1

12. Pyridoxamine kinase, EC 2.7.1.35
   ATP + Pyridoxamine -> ADP + H+ + Pyridoxamine 5'-phosphate  (cytosol)

13. Pyridoxamine 5'-phosphate oxidase, EC 1.4.3.5
   H2O + O2 + Pyridoxamine 5'-phosphate -> Hydrogen peroxide + Ammonium + Pyridoxal 5'-phosphate  (cytosol)
   Genes: WP_067330355.1

14. Pyridoxal 5-phosphate phosphatase, EC 3.1.3.74
   H2O + Pyridoxal 5'-phosphate -> Phosphate + Pyridoxal  (cytosol)
   Genes: WP_067330910.1 or WP_067331854.1

15. Pyridoxal kinase, EC 2.7.1.35
   ATP + Pyridoxal -> ADP + H+ + Pyridoxal 5'-phosphate  (cytosol)

16. Pyridoxine 5-phosphate phosphatase, EC 3.1.3.74
   H2O + Pyridoxine 5'-phosphate -> Phosphate + Pyridoxine  (cytosol)
   Genes: WP_067330910.1 or WP_067331854.1

17. Thiazole phosphate synthesis
   ATP + L-Cysteine + 1-deoxy-D-xylulose 5-phosphate + L-Tyrosine -> 4-Methyl-5-(2-phosphoethyl)-thiazole + L-Alanine + AMP + CO2 + H+ + H2O + Diphosphate + 4-Hydroxy-benzyl alcohol  (cytosol)
   Genes: WP_067329488.1

18. Thiamine-phosphate diphosphorylase, EC 2.5.1.3
   2-Methyl-4-amino-5-hydroxymethylpyrimidine diphosphate + 4-Methyl-5-(2-phosphoethyl)-thiazole + H+ -> Diphosphate + Thiamin monophosphate  (cytosol)
   Genes: WP_067329491.1 or WP_067329494.1

19. Thiamine-phosphate kinase, EC 2.7.4.16
   ATP + Thiamin monophosphate -> ADP + Thiamine diphosphate  (cytosol)
   Genes: WP_067332316.1 or WP_082792016.1

20. Thiazole phosphate synthesis
   ATP + Dehydroglycine + 1-deoxy-D-xylulose 5-phosphate + H+ + IscS with bound sulfur + Nicotinamide adenine dinucleotide phosphate - reduced -> 4-Methyl-5-(2-phosphoethyl)-thiazole + AMP + CO2 + 2 H2O + IscS sulfur acceptor protein + Nicotinamide adenine dinucleotide phosphate + Diphosphate  (cytosol)

21. ISC Cysteine desulfuration
   L-Cysteine + IscS sulfur acceptor protein -> L-Alanine + IscS with bound sulfur  (cytosol)
   Genes: WP_067332537.1

22. ISC [2Fe-2S] regeneration
   [2Fe-1S] desulfurated iron-sulfur cluster + IscS with bound sulfur + IscU scaffold protein -> 4 H+ + IscS sulfur acceptor protein + IscU with bound [2Fe-2S] cluster  (cytosol)
   Genes: (WP_067332001.1 and WP_067332537.1) or (WP_067332536.1 and WP_067332537.1)

23. ISC [2Fe-2S] Synthesis II
   Flavin adenine dinucleotide reduced + 2 Fe2+ + 2 IscS with bound sulfur + IscU with bound [2Fe-2S] cluster -> Flavin adenine dinucleotide oxidized + 6 H+ + 2 IscS sulfur acceptor protein + IscU with two bound [2Fe-2S] clusters  (cytosol)
   Genes: WP_067332536.1 and WP_067332537.1

24. ISC [4Fe-4S] Reduction
   Flavin adenine dinucleotide reduced + 2 H+ + IscU with two bound [2Fe-2S] clusters -> Flavin adenine dinucleotide oxidized + IscU with bound [4Fe-4S] cluster  (cytosol)
   Genes: WP_067332001.1 or (WP_067332536.1 and WP_067332537.1)

25. ISC [4Fe-4S] Transfer
   4 H+ + IscU with bound [4Fe-4S] cluster -> [4Fe-4S] iron-sulfur cluster + IscU scaffold protein  (cytosol)
   Genes: WP_067332536.1 and WP_067332537.1

26. Lipoate synthase
   [4Fe-4S] iron-sulfur cluster + 2 S-Adenosyl-L-methionine + H+ + Nicotinamide adenine dinucleotide + Octanoate (protein bound) -> [2Fe-2S] iron-sulfur cluster + 2 5'-Deoxyadenosine + 2 Fe2+ + Lipoate (protein bound) + 2 L-Methionine + Nicotinamide adenine dinucleotide - reduced  (cytosol)
   Genes: WP_067330957.1

27. Biotin synthase
   [2Fe-2S] iron-sulfur cluster + S-Adenosyl-L-methionine + Dethiobiotin -> [2Fe-1S] desulfurated iron-sulfur cluster + Biotin + 5'-Deoxyadenosine + H+ + L-Methionine  (cytosol)

28. Biotin synthase, EC 2.8.1.6
   Dethiobiotin + 2 Sulfur <-> Biotin + Hydrogen sulfide  (cytosol)

29. 5'-deoxyadenosine nuclosidase
   5'-Deoxyadenosine + H2O -> 5'-deoxyribose + Adenine  (cytosol)

30. Ferrochelatase, EC 4.99.1.1
   Fe2+ + Protoporphyrin -> 2 H+ + Protoheme  (cytosol)
   Genes: WP_067328334.1

31. Sirohydrochlorin ferrochelatase, EC 4.99.1.4
   Fe2+ + Sirohydrochlorin -> 3 H+ + Siroheme  (cytosol)
   Genes: WP_067329998.1

32. ISC [2Fe-2S] Transfer
   4 H+ + IscU with bound [2Fe-2S] cluster -> [2Fe-2S] iron-sulfur cluster + IscU scaffold protein  (cytosol)
   Genes: WP_067332536.1 and WP_067332537.1

33. MoaD sulfuration (nadh, assumed)
   IscS with bound sulfur + MoaD Protein with bound AMP + Nicotinamide adenine dinucleotide - reduced -> AMP + IscS sulfur acceptor protein + MoaD Protein with thiocarboxylate + Nicotinamide adenine dinucleotide  (cytosol)

34. Molybdopterin synthase
   Cyclic pyranopterin monophosphate + Cu2+ + 2 MoaD Protein with thiocarboxylate -> 5 H+ + 2 MoaD Protein with carboxylate + Molybdopterin  (cytosol)

35. Molybdopterin synthase sulfurylase
   ATP + H+ + MoaD Protein with carboxylate -> MoaD Protein with bound AMP + Diphosphate  (cytosol)
   Genes: WP_067328174.1

36. Molybdopterin adenylyltransferase, EC 2.7.7.75
   ATP + H+ + Molybdopterin -> Adenylated molybdopterin + Diphosphate  (cytosol)
   Genes: WP_067332145.1

37. Bis-molybdenum cofactor synthase
   Molybdenum cofactor + Adenylated molybdopterin -> AMP + Bis-molybdenum cofactor + Cu2+  (cytosol)
   Genes: WP_067328676.1 or WP_067330203.1

38. Bis-molybdopterin guanine dinucleotide synthase (single GDP)
   Bis-molybdenum cofactor + GTP + H+ -> Bis-molybdopterin mono-guanine dinucleotide + Diphosphate  (cytosol)
   Genes: WP_067328678.1 or WP_067332557.1

39. Bis-molybdopterin guanine dinucleotide synthase
   Bis-molybdopterin mono-guanine dinucleotide + GTP + H+ -> Bis-molybdopterin guanine dinucleotide + Diphosphate  (cytosol)
   Genes: WP_067328678.1 or WP_067332557.1

40. Molybdenum cofactor synthase
   2 H+ + Molybdate + Adenylated molybdopterin -> AMP + Cu2+ + H2O + Molybdenum cofactor  (cytosol)
   Genes: WP_067328676.1 or WP_067330203.1

41. Dihydrofolate synthase, EC 6.3.2.17
   ATP + Dihydropteroate + L-Glutamate -> ADP + 7,8-Dihydrofolate + H+ + Phosphate  (cytosol)
   Genes: WP_067331295.1

42. Dihydrofolate reductase, EC 1.5.1.3
   7,8-Dihydrofolate + H+ + Nicotinamide adenine dinucleotide phosphate - reduced <-> Nicotinamide adenine dinucleotide phosphate + 5,6,7,8-Tetrahydrofolate  (cytosol)

43. Glutamyl-tRNA synthetase, EC 6.1.1.24
   ATP + L-Glutamate + TRNA (Glu) -> AMP + L-Glutamyl-tRNA(Glu) + Diphosphate  (cytosol)
   Genes: WP_067329639.1 and WP_067330481.1

44. Glutamyl-tRNA reductase, EC 1.2.1.70
   L-Glutamyl-tRNA(Glu) + H+ + Nicotinamide adenine dinucleotide phosphate - reduced -> L-Glutamate 1-semialdehyde + Nicotinamide adenine dinucleotide phosphate + TRNA (Glu)  (cytosol)
   Genes: WP_067330795.1

45. Glutamate-1-semialdehyde aminotransferase, EC 5.4.3.8
   L-Glutamate 1-semialdehyde <-> 5-Amino-4-oxopentanoate  (cytosol)
   Genes: WP_067331829.1

46. Porphobilinogen synthase, EC 4.2.1.24
   2 5-Amino-4-oxopentanoate -> H+ + 2 H2O + Porphobilinogen  (cytosol)
   Genes: WP_067331687.1

47. Hydroxymethylbilane synthase, EC 4.3.1.8
   H2O + 4 Porphobilinogen -> Hydroxymethylbilane + 4 Ammonium  (cytosol)
   Genes: WP_067330802.1

48. Uroporphyrinogen-III synthase, EC 4.2.1.75
   Hydroxymethylbilane -> H2O + Uroporphyrinogen III  (cytosol)
   Genes: WP_067329998.1 or WP_067331090.1

49. Uroporphyrinogen methyltransferase, EC 2.1.1.107
   2 S-Adenosyl-L-methionine + Uroporphyrinogen III -> 2 S-Adenosyl-L-homocysteine + Dihydrosirohydrochlorin + H+  (cytosol)
   Genes: WP_067329998.1

50. Sirohydrochlorin dehydrogenase (NAD), EC 1.3.1.76
   Dihydrosirohydrochlorin + Nicotinamide adenine dinucleotide -> H+ + Nicotinamide adenine dinucleotide - reduced + Sirohydrochlorin  (cytosol)
   Genes: WP_067329998.1

51. Uroporphyrinogen decarboxylase (uroporphyrinogen III), EC 4.1.1.37
   4 H+ + Uroporphyrinogen III -> 4 CO2 + Coproporphyrinogen III  (cytosol)
   Genes: WP_067328416.1

52. Coproporphyrinogen oxidase (O2 required), EC 1.3.3.3
   Coproporphyrinogen III + 2 H+ + O2 -> 2 CO2 + 2 H2O + Protoporphyrinogen IX  (cytosol)
   Genes: WP_067332699.1 and WP_082792106.1

53. Protoporphyrinogen oxidase (aerobic), EC 1.3.3.4
   1.5 O2 + Protoporphyrinogen IX -> 3 H2O + Protoporphyrin  (cytosol)
   Genes: WP_067328089.1 or WP_067330752.1

54. O-Phospho-4-hydroxy-L-threonine:2-oxoglutarate aminotransferase, EC 2.6.1.52
   L-Glutamate + 2-Oxo-3-hydroxy-4-phosphobutanoate <-> 2-Oxoglutarate + O-Phospho-4-hydroxy-L-threonine  (cytosol)

55. S-adenosylmethione:2-demthylmenaquinole methyltransferase (menaquinone 8), EC 2.1.1.163
   2-Demethylmenaquinol 8 + S-Adenosyl-L-methionine -> S-Adenosyl-L-homocysteine + H+ + Menaquinol 8  (cytosol)
   Genes: WP_067330982.1

56. 4-amino-2-methyl-5-phosphomethylpyrimidine synthetase
   5-amino-1-(5-phospho-D-ribosyl)imidazole + H2O -> 4-Amino-2-methyl-5-phosphomethylpyrimidine + 2 Formate + 4 H+  (cytosol)
   Genes: WP_067329482.1

57. Phosphomethylpyrimidine kinase, EC 2.7.4.7
   4-Amino-2-methyl-5-phosphomethylpyrimidine + ATP -> 2-Methyl-4-amino-5-hydroxymethylpyrimidine diphosphate + ADP  (cytosol)
   Genes: WP_067329494.1

58. 4-amino-2-methyl-5-phosphomethylpyrimidine synthetase
   5-amino-1-(5-phospho-D-ribosyl)imidazole + H2O + Nicotinamide adenine dinucleotide -> 4-Amino-2-methyl-5-phosphomethylpyrimidine + 2 Formate + 3 H+ + Nicotinamide adenine dinucleotide - reduced  (cytosol)
   Genes: WP_067329482.1

59. Aspartate 1-decarboxylase, EC 4.1.1.15
   L-Aspartate + H+ -> Beta-Alanine + CO2  (cytosol)
   Genes: WP_067331399.1

60. Pantothenate synthase, EC 6.3.2.1
   Beta-Alanine + ATP + (R)-Pantoate -> AMP + H+ + (R)-Pantothenate + Diphosphate  (cytosol)
   Genes: WP_067329926.1

61. Pantothenate kinase, EC 2.7.1.33
   ATP + (R)-Pantothenate -> D-4'-Phosphopantothenate + ADP + H+  (cytosol)
   Genes: WP_067329351.1

62. Phosphopantothenate-cysteine ligase, EC 6.3.2.5
   D-4'-Phosphopantothenate + CTP + L-Cysteine -> N-((R)-4-Phosphopantothenoyl)-L-cysteine + CMP + H+ + Diphosphate  (cytosol)
   Genes: WP_067328110.1

63. Phosphopantothenoylcysteine decarboxylase, EC 4.1.1.36
   N-((R)-4-Phosphopantothenoyl)-L-cysteine + H+ -> CO2 + Pantetheine 4'-phosphate  (cytosol)
   Genes: WP_067328110.1

64. Pantetheine-phosphate adenylyltransferase, EC 2.7.7.3
   ATP + H+ + Pantetheine 4'-phosphate -> Dephospho-CoA + Diphosphate  (cytosol)
   Genes: WP_067328616.1

65. Dephospho-CoA kinase, EC 2.7.1.24
   ATP + Dephospho-CoA -> ADP + Coenzyme A + H+  (cytosol)
   Genes: WP_067332371.1

66. L-aspartate oxidase, EC 1.4.3.16
   L-Aspartate + O2 -> H+ + Hydrogen peroxide + Iminoaspartate  (cytosol)
   Genes: WP_082792083.1

67. Quinolinate synthase, EC 2.5.1.72
   Dihydroxyacetone phosphate + Iminoaspartate -> 2 H2O + Phosphate + Quinolinate  (cytosol)
   Genes: WP_067331246.1

68. Nicotinate-nucleotide diphosphorylase (carboxylating), EC 2.4.2.19
   2 H+ + 5-Phospho-alpha-D-ribose 1-diphosphate + Quinolinate -> CO2 + Nicotinate D-ribonucleotide + Diphosphate  (cytosol)
   Genes: WP_067331244.1

69. Biotin synthase (ala-L producing)
   L-Cysteine + Dethiobiotin -> L-Alanine + Biotin + 2 H+  (cytosol)
   Genes: WP_067329250.1

70. Cyclic pyranopterin monophosphate synthase, EC 4.1.99.18
   GTP + H2O -> Cyclic pyranopterin monophosphate + Diphosphate  (cytosol)

71. 3,4-Dihydroxy-2-butanone-4-phosphate synthase, EC 4.1.99.12
   D-Ribulose 5-phosphate -> 3,4-dihydroxy-2-butanone 4-phosphate + Formate + H+  (cytosol)
   Genes: WP_067329584.1 or WP_067331689.1

72. Riboflavin synthase, EC 2.5.1.78
   4-(1-D-Ribitylamino)-5-aminouracil + 3,4-dihydroxy-2-butanone 4-phosphate -> 6,7-Dimethyl-8-(1-D-ribityl)lumazine + 2 H2O + Phosphate  (cytosol)
   Genes: WP_067330233.1 and WP_067331145.1

73. Riboflavin synthase, EC 2.5.1.9
   2 6,7-Dimethyl-8-(1-D-ribityl)lumazine -> 4-(1-D-Ribitylamino)-5-aminouracil + Riboflavin  (cytosol)
   Genes: WP_067330233.1 and WP_067331145.1

74. Flavin reductase, EC 1.5.1.41
   H+ + Nicotinamide adenine dinucleotide phosphate - reduced + Riboflavin -> Nicotinamide adenine dinucleotide phosphate + Reduced riboflavin  (cytosol)
   Genes: WP_067328075.1

75. Flavin reductase (NAD), EC 1.5.1.41
   H+ + Nicotinamide adenine dinucleotide - reduced + Riboflavin -> Nicotinamide adenine dinucleotide + Reduced riboflavin  (cytosol)
   Genes: WP_067328075.1

76. Riboflavin kinase, EC 2.7.1.26
   ATP + Riboflavin -> ADP + FMN + H+  (cytosol)
   Genes: WP_067332683.1

77. FMN adenylyltransferase, EC 2.7.7.2
   ATP + FMN + H+ -> Flavin adenine dinucleotide oxidized + Diphosphate  (cytosol)
   Genes: WP_067332683.1

78. 2 3 dihydroxybenzoylserine hydrolase
   2,3-dihydroxybenzoylserine + H2O -> 2,3-Dihydroxybenzoate + H+ + L-Serine  (cytosol)

79. 2,3-dihydroxybenzoate adenylate synthase, EC 2.7.7.58
   2,3-Dihydroxybenzoate + ATP -> (2,3-Dihydroxybenzoyl)adenylate + Diphosphate  (cytosol)

80. Enterochelin synthase
   3 (2,3-Dihydroxybenzoyl)adenylate + 3 L-seryl-AMP -> 6 AMP + Enterochelin + 9 H+  (cytosol)

81. (L-seryl)adenylate synthase
   ATP + H+ + L-Serine <-> Diphosphate + L-seryl-AMP  (cytosol)

82. 1-hydroxy-2-methyl-2-(E)-butenyl 4-diphosphate reductase (dmpp), EC 1.17.1.2
   H+ + 1-hydroxy-2-methyl-2-(E)-butenyl 4-diphosphate + Nicotinamide adenine dinucleotide - reduced -> Dimethylallyl diphosphate + H2O + Nicotinamide adenine dinucleotide  (cytosol)
   Genes: WP_067330613.1 or WP_067330619.1

83. Dimethylallyltranstransferase, EC 2.5.1.1
   Dimethylallyl diphosphate + Isopentenyl diphosphate -> Geranyl diphosphate + Diphosphate  (cytosol)
   Genes: WP_067330327.1

84. Geranyltranstransferase, EC 2.5.1.10
   Geranyl diphosphate + Isopentenyl diphosphate -> Farnesyl diphosphate + Diphosphate  (cytosol)
   Genes: WP_067330327.1

85. Octaprenyl pyrophosphate synthase, EC 2.5.1.90
   Farnesyl diphosphate + 5 Isopentenyl diphosphate -> All-trans-Octaprenyl diphosphate + 5 Diphosphate  (cytosol)
   Genes: WP_067330793.1

86. 1,4-dihydroxy-2-naphthoate octaprenyltransferase
   1,4-Dihydroxy-2-naphthoate + All-trans-Octaprenyl diphosphate -> 2-Demethylmenaquinone 8 + CO2 + H+ + Diphosphate  (cytosol)

87. S-adenosylmethione:2-demethylmenaquinone methyltransferase
   2-Demethylmenaquinone 8 + S-Adenosyl-L-methionine -> S-Adenosyl-L-homocysteine + H+ + Menaquinone 8  (cytosol)
   Genes: WP_067330982.1 or WP_067331770.1

88. Hydroxybenzoate octaprenyltransferase, EC 2.5.1.39
   4-Hydroxybenzoate + All-trans-Octaprenyl diphosphate -> 3-Octaprenyl-4-hydroxybenzoate + Diphosphate  (cytosol)
   Genes: WP_067331480.1

89. Octaprenyl-hydroxybenzoate decarboxylase, EC 4.1.1.98
   3-Octaprenyl-4-hydroxybenzoate + H+ -> 2-Octaprenylphenol + CO2  (cytosol)
   Genes: WP_067330809.1

90. 2-Octaprenylphenol hydroxylase
   2-Octaprenylphenol + 0.5 O2 -> 2-Octaprenyl-6-hydroxyphenol  (cytosol)
   Genes: WP_067331723.1

91. Undecaprenyl diphosphate synthase, EC 2.5.1, 2.5.1.31, 2.5.1.
   Farnesyl diphosphate + 8 Isopentenyl diphosphate -> 8 Diphosphate + Undecaprenyl diphosphate  (cytosol)
   Genes: WP_067328108.1

92. Erythrose 4-phosphate dehydrogenase, EC 1.2.1.72
   D-Erythrose 4-phosphate + H2O + Nicotinamide adenine dinucleotide <-> 4-Phospho-D-erythronate + 2 H+ + Nicotinamide adenine dinucleotide - reduced  (cytosol)
   Genes: WP_067331496.1 or WP_082792042.1

93. Erythronate 4-phosphate (4per) dehydrogenase, EC 1.1.1.290
   4-Phospho-D-erythronate + Nicotinamide adenine dinucleotide <-> H+ + Nicotinamide adenine dinucleotide - reduced + 2-Oxo-3-hydroxy-4-phosphobutanoate  (cytosol)

94. GDP diphosphokinase, EC 2.7.6.5
   ATP + GDP -> AMP + H+ + Guanosine 3',5'-bis(diphosphate)  (cytosol)
   Genes: WP_067328247.1

95. Guanosine-3',5'-bis(diphosphate) 3'-diphosphatase, EC 3.1.7.2
   H2O + Guanosine 3',5'-bis(diphosphate) -> GDP + Diphosphate  (cytosol)
   Genes: WP_067328247.1

96. GTP cyclohydrolase I, EC 3.5.4.16
   GTP + H2O -> 2-Amino-4-hydroxy-6-(erythro-1,2,3-trihydroxypropyl)dihydropteridine triphosphate + Formate + H+  (cytosol)
   Genes: WP_067330408.1 or WP_067332541.1

97. Dihydroneopterin triphosphate pyrophosphatase, EC 3.6.1.67
   2-Amino-4-hydroxy-6-(erythro-1,2,3-trihydroxypropyl)dihydropteridine triphosphate + H2O -> Dihydroneopterin monophosphate + H+ + Diphosphate  (cytosol)
   Genes: WP_067331409.1 or WP_067332697.1

98. Dihydroneopterin monophosphate dephosphorylase, EC 3.6.1.-
   Dihydroneopterin monophosphate + H2O -> Dihydroneopterin + Phosphate  (cytosol)
   Genes: WP_067331409.1 or WP_067332697.1

99. GTP cyclohydrolase II (25drapp), EC 3.5.4.25
   GTP + 3 H2O -> 2,5-Diamino-6-(ribosylamino)-4-(3H)-pyrimidinone 5'-phosphate + Formate + 2 H+ + Diphosphate  (cytosol)
   Genes: WP_067331689.1

100. Diaminohydroxyphosphoribosylaminopryrimidine deaminase (25drapp), EC 3.5.4.26
   2,5-Diamino-6-(ribosylamino)-4-(3H)-pyrimidinone 5'-phosphate + H+ + H2O -> 5-Amino-6-(5'-phosphoribosylamino)uracil + Ammonium  (cytosol)

101. 5-amino-6-(5-phosphoribosylamino)uracil reductase, EC 1.1.1.193
   5-Amino-6-(5'-phosphoribosylamino)uracil + H+ + Nicotinamide adenine dinucleotide phosphate - reduced -> 5-Amino-6-(5'-phosphoribitylamino)uracil + Nicotinamide adenine dinucleotide phosphate  (cytosol)
   Genes: WP_067331222.1

102. Pyrimidine phosphatase, EC 3.1.3.-
   5-Amino-6-(5'-phosphoribitylamino)uracil + H2O -> 4-(1-D-Ribitylamino)-5-aminouracil + Phosphate  (cytosol)

103. GTP diphosphokinase, EC 2.7.6.5
   ATP + GTP -> AMP + Guanosine 3'-diphosphate 5'-triphosphate + H+  (cytosol)
   Genes: WP_067328247.1

104. Guanosine 3'-diphosphate 5'-triphosphate 3'-diphosphatase, EC 3.1.7.2
   Guanosine 3'-diphosphate 5'-triphosphate + H2O -> GTP + Diphosphate  (cytosol)
   Genes: WP_067328247.1

105. Hydroxymethylpyrimidine kinase (ATP), EC 2.7.1.49
   4-Amino-5-hydroxymethyl-2-methylpyrimidine + ATP -> 4-Amino-2-methyl-5-phosphomethylpyrimidine + ADP + H+  (cytosol)
   Genes: WP_067329494.1

106. 1-hydroxy-2-methyl-2-(E)-butenyl 4-diphosphate reductase (ipdp), EC 1.17.1.2
   H+ + 1-hydroxy-2-methyl-2-(E)-butenyl 4-diphosphate + Nicotinamide adenine dinucleotide - reduced -> H2O + Isopentenyl diphosphate + Nicotinamide adenine dinucleotide  (cytosol)
   Genes: WP_067330613.1 or WP_067330619.1

107. Lipoyl(octanoyl) transferase
   H+ + Octanoyl-ACP (n-C8:0ACP) -> Acyl carrier protein + Octanoate (protein bound)  (cytosol)

108. 3-methyl-2-oxobutanoate hydroxymethyltransferase, EC 2.1.2.11
   3-Methyl-2-oxobutanoate + H2O + 5,10-Methylenetetrahydrofolate -> 2-Dehydropantoate + 5,6,7,8-Tetrahydrofolate  (cytosol)
   Genes: WP_067331672.1

109. 2-dehydropantoate 2-reductase, EC 1.1.1.169
   2-Dehydropantoate + H+ + Nicotinamide adenine dinucleotide phosphate - reduced -> Nicotinamide adenine dinucleotide phosphate + (R)-Pantoate  (cytosol)

110. NAD diphosphatase, EC 3.6.1.9
   H2O + Nicotinamide adenine dinucleotide -> AMP + 2 H+ + NMN  (cytosol)
   Genes: WP_067332685.1

111. Nicotinamide-nucleotide adenylyltransferase, EC 2.7.7.18
   ATP + H+ + NMN -> Nicotinamide adenine dinucleotide + Diphosphate  (cytosol)
   Genes: WP_067331495.1

112. NAD kinase, EC 2.7.1.23
   ATP + Nicotinamide adenine dinucleotide -> ADP + H+ + Nicotinamide adenine dinucleotide phosphate  (cytosol)
   Genes: WP_082792115.1

113. NAD synthase (nh3), EC 6.3.1.5
   ATP + Deamino-NAD+ + Ammonium -> AMP + H+ + Nicotinamide adenine dinucleotide + Diphosphate  (cytosol)
   Genes: WP_067329589.1

114. Naphthoate synthase, EC 4.1.3.36
   O-Succinylbenzoyl-CoA -> Coenzyme A + 1,4-Dihydroxy-2-naphthoate  (cytosol)
   Genes: WP_082791988.1

115. Ribosylnicotinamide kinase, EC 2.7.1.22
   ATP + N Ribosylnicotinamide C11H15N2O5 -> ADP + H+ + NMN  (cytosol)

116. Tyrosine lyase, EC 4.1.99.19
   S-Adenosyl-L-methionine + Nicotinamide adenine dinucleotide phosphate - reduced + L-Tyrosine -> P-Cresol + 5'-Deoxyadenosine + Dehydroglycine + H+ + L-Methionine + Nicotinamide adenine dinucleotide phosphate  (cytosol)
   Genes: WP_067329488.1

Genes: WP_067329146.1, WP_067329429.1, WP_067329512.1, WP_067331342.1, WP_067330982.1, WP_067331770.1, WP_067329482.1, WP_067331222.1, WP_067331399.1, WP_082792083.1, WP_067328676.1, WP_067330203.1, WP_067328678.1, WP_067332557.1, WP_067329250.1, WP_067329802.1, WP_067332699.1, WP_082792106.1, WP_067329584.1, WP_067331689.1, WP_067331295.1, WP_067330327.1, WP_067330613.1, WP_067330619.1, WP_067331409.1, WP_067332697.1, WP_067332371.1, WP_067330553.1, WP_067331318.1, WP_067331496.1, WP_082792042.1, WP_067328334.1, WP_067328075.1, WP_067332683.1, WP_067331829.1, WP_067328247.1, WP_067330795.1, WP_067329639.1, WP_067330481.1, WP_067330408.1, WP_067332541.1, WP_067331480.1, WP_067330802.1, WP_067329494.1, WP_067330910.1, WP_067332001.1, WP_067332537.1, WP_067332536.1, WP_067330957.1, WP_067329462.1, WP_067331672.1, WP_067332145.1, WP_067328174.1, WP_067332685.1, WP_082792115.1, WP_067329589.1, WP_067331495.1, WP_067331244.1, WP_082791988.1, WP_067330793.1, WP_067330809.1, WP_067331723.1, WP_067329926.1, WP_067330355.1, WP_067328300.1, WP_067328301.1, WP_067331854.1, WP_067329351.1, WP_067331687.1, WP_067328110.1, WP_067328089.1, WP_067330752.1, WP_067328616.1, WP_067331246.1, WP_067330233.1, WP_067331145.1, WP_067329998.1, WP_067329488.1, WP_067332316.1, WP_082792016.1, WP_067329491.1, WP_067328108.1, WP_067331090.1, WP_067328416.1

Subsystem: Cofactor and Prosthetic Group Biosynthesis